# Chromatin organisation > DNA methylation > RNA-directed DNA methylation (RdDM) pathway

Organism: Oropetium thomaeum
Source: MapMan bin assignment (PLAZA 5.0)

Chromatin organisation > DNA methylation > RNA-directed DNA methylation (RdDM) pathway > methyl-DNA-binding factor (SUVH2/9) (2):
Ot_Chr7_g26629, Ot_Chr9_g26908

Chromatin organisation > DNA methylation > RNA-directed DNA methylation (RdDM) pathway > RDR2-polymerase accessory protein (CLSY1/2) (1):
Ot_Chr7_g10125

Chromatin organisation > DNA methylation > RNA-directed DNA methylation (RdDM) pathway > de novo DNA methylase (DRM) (1):
Ot_Chr4_g21333

Chromatin organisation > DNA methylation > RNA-directed DNA methylation (RdDM) pathway > siRNA-integrating factor (AGO) (4):
Ot_Chr2_g25165 Ot_Chr3_gn34157 Ot_Chr5_gn36283 Ot_Un128_g09617

Chromatin organisation > DNA methylation > RNA-directed DNA methylation (RdDM) pathway > DNA methylation accessory complex (DDR) (2):
Ot_Chr9_g25506 Ot_Chr3_g17769

Chromatin organisation > DNA methylation > RNA-directed DNA methylation (RdDM) pathway > non-canonical RdDM pathway (4):
Ot_Chr2_g06586, Ot_Chr4_g21343, Ot_Chr1_g21603, Ot_Chr6_g01691

Chromatin organisation > DNA methylation > RNA-directed DNA methylation (RdDM) pathway > downstream SUVH-DNAJ methylation reader complex (5):
Ot_Chr3_g18647, Ot_Un140_g03387, Ot_Chr1_g20937, Ot_Chr5_gn36119, Ot_Chr2_gn32769

Chromatin organisation > DNA methylation > RNA-directed DNA methylation (RdDM) pathway > auxiliary factor (MORC) (7):
Ot_Chr1_gn30858, Ot_Chr2_g17431, Ot_Chr6_gn37288, Ot_Chr3_g18591, Ot_Chr1_gn30553, Ot_Chr2_g23389, Ot_Chr3_gn33707

Chromatin organisation > DNA methylation > RNA-directed DNA methylation (RdDM) pathway > stabilization factor (SGS3) (1):
Ot_Chr2_g10745

Chromatin organisation > DNA methylation > RNA-directed DNA methylation (RdDM) pathway > regulatory protein (IDN/IDP) (8):
Ot_Chr3_g06994, Ot_Chr3_g07119, Ot_Chr3_g11846, Ot_Chr4_gn35598, Ot_Chr5_gn36293, Ot_Chr9_g23383, Ot_Un113_gn40001, Ot_Un210_g02977

Chromatin organisation > DNA methylation > RNA-directed DNA methylation (RdDM) pathway > RNA polymerase-V auxiliary factor (KTF1/SPT5L) (1):
Ot_Chr5_g03474

Chromatin organisation > DNA methylation > RNA-directed DNA methylation (RdDM) pathway > RNA polymerase-IV/V auxiliary factor (RDM4) (1):
Ot_Chr2_gn32818

Chromatin organisation > DNA methylation > RNA-directed DNA methylation (RdDM) pathway > RNA polymerase-IV-positioning factor (SHH) (2):
Ot_Chr2_g06159, Ot_Chr2_g05878

Chromatin organisation > DNA methylation > RNA-directed DNA methylation (RdDM) pathway > endoribonuclease (DCL3) (2):
Ot_Chr3_g13154, Ot_Chr1_g19817

Chromatin organisation > DNA methylation > RNA-directed DNA methylation (RdDM) pathway > ssRNA polymerase (RDR2) (1):
Ot_Chr6_g22722

Identifier: 12.5.1
Parent bin: Chromatin organisation > DNA methylation
Child terms with annotated genes: Chromatin organisation > DNA methylation > RNA-directed DNA methylation (RdDM) pathway > methyl-DNA-binding factor (SUVH2/9) (2); Chromatin organisation > DNA methylation > RNA-directed DNA methylation (RdDM) pathway > RDR2-polymerase accessory protein (CLSY1/2) (1); Chromatin organisation > DNA methylation > RNA-directed DNA methylation (RdDM) pathway > de novo DNA methylase (DRM) (1); Chromatin organisation > DNA methylation > RNA-directed DNA methylation (RdDM) pathway > siRNA-integrating factor (AGO) (4); Chromatin organisation > DNA methylation > RNA-directed DNA methylation (RdDM) pathway > DNA methylation accessory complex (DDR) (2); Chromatin organisation > DNA methylation > RNA-directed DNA methylation (RdDM) pathway > non-canonical RdDM pathway (4); Chromatin organisation > DNA methylation > RNA-directed DNA methylation (RdDM) pathway > downstream SUVH-DNAJ methylation reader complex (5); Chromatin organisation > DNA methylation > RNA-directed DNA methylation (RdDM) pathway > auxiliary factor (MORC) (7); Chromatin organisation > DNA methylation > RNA-directed DNA methylation (RdDM) pathway > stabilization factor (SGS3) (1); Chromatin organisation > DNA methylation > RNA-directed DNA methylation (RdDM) pathway > regulatory protein (IDN/IDP) (8); Chromatin organisation > DNA methylation > RNA-directed DNA methylation (RdDM) pathway > RNA polymerase-V auxiliary factor (KTF1/SPT5L) (1); Chromatin organisation > DNA methylation > RNA-directed DNA methylation (RdDM) pathway > RNA polymerase-IV/V auxiliary factor (RDM4) (1); Chromatin organisation > DNA methylation > RNA-directed DNA methylation (RdDM) pathway > RNA polymerase-IV-positioning factor (SHH) (2); Chromatin organisation > DNA methylation > RNA-directed DNA methylation (RdDM) pathway > endoribonuclease (DCL3) (2); Chromatin organisation > DNA methylation > RNA-directed DNA methylation (RdDM) pathway > ssRNA polymerase (RDR2) (1)
